Organism: Homo sapiens

Components:
1. TRMT10B (tRNA methyltransferase 10 homolog B, UniProt Q6PF06)
2. THAP3 (THAP domain-containing protein 3, UniProt Q8WTV1)
3. MRPS16 (Small ribosomal subunit protein bS16m, UniProt Q9Y3D3)

hu.MAP: huMAP3_07050.1
Evidence: machine learning method evidence used in automatic assertion (ECO:0008004)

Complex: Predicted complex MRPS16-THAP3-TRMT10B
Complex Portal accession: CPX-20049